# Brast02G164500 targets

Organism: Brachypodium stacei
Source: PlantRegMap
Method: promoter motif matches that lie in conserved elements or pass the FunTFBS conservation filter

Targets with a functional binding site (FunTFBS) (7):
Brast01G004800 Brast03G183100 Brast03G174100 Brast04G053600 Brast05G281500 Brast09G211300 Brast04G288300

Targets with a motif in a conserved element (30):
Brast01G074200, Brast01G207500, Brast01G244900, Brast01G336500, Brast02G156100, Brast02G234200, Brast02G322000, Brast03G104000, Brast03G172200, Brast04G033400, Brast04G082200, Brast04G138900, Brast04G227200, Brast04G314000, Brast04G314800, Brast05G051700, Brast05G094000, Brast05G132100, Brast05G144900, Brast05G145000, Brast05G184000, Brast06G122700, Brast07G091000, Brast07G116700, Brast07G149800,
Brast08G031900, Brast08G068800, Brast08G185100, Brast09G229000, Brast10G007900
